3-deoxy-D-manno-octulosonate biosynthesis in Psychroflexus torquis ATCC 700755

Class: Carbohydrate biosynthesis. Proteins placed by automatic annotation (unreviewed entries).

Sub-pathway: 3-deoxy-D-manno-octulosonate from D-ribulose 5-phosphate
Step 2 of 3: 3-deoxy-8-phosphooctulonate synthase (EC 2.5.1.55). Genes: P700755_000448 (K4IEI1)
  D-arabinose 5-phosphate + phosphoenolpyruvate + H2O = 3-deoxy-alpha-D-manno-2-octulosonate-8-phosphate + phosphate [RHEA:14053]
